Acyl-CoA synthetase pathway

Organism: Capsella rubella
Source: Plant Reactome R-CRU-1119623

Inferred computationally, by protein orthology, from the curated rice pathway; names of forms and residue numbers follow that pathway's proteins.

Parent pathway: Fatty acid and lipid metabolism

Steps:

1. a fatty acid+coenzyme A+ATP->a fatty acyl CoA+diphosphate+AMP
Equation: a fatty acid + CoA-SH + ATP => FACoA + PPi + AMP
Takes place in: cytosol
Catalyst: Carubv10021452m, long-chain fatty acid-CoA ligase activity (EC 6.2.1.3)
Where:
  a fatty acid = fatty acid
  CoA-SH = coenzyme A(4-)
  FACoA = fatty acyl-CoA(4-)

Genes (1): Carubv10021452m